Pathway: O-Antigen nucleotide sugar biosynthesis - Bradyrhizobium vignae
KEGG pathway bvz00541
Organism: Bradyrhizobium vignae (Prokaryotes > Bacteria > Alphaproteobacteria > Bradyrhizobium)
The steps and any description are KEGG's general ones. This genome's genes are matched to them by orthology.
Class: Metabolism > Glycan biosynthesis and metabolism

[dTDP-L-Rha biosynthesis, Glc-1P => dTDP-L-Rha (module M00793, complete in this genome)]
(1) D-Glucose 1-phosphate => dTDP-glucose. dTTP + D-Glucose 1-phosphate <=> Diphosphate + dTDP-glucose (R02328, EC 2.7.7.24). Catalysed by glucose-1-phosphate thymidylyltransferase: rffH (BRAD3257_2831), rffH (BRAD3257_3112), BRAD3257_5343.
(2) dTDP-glucose => dTDP-4-oxo-6-deoxy-D-glucose. dTDP-glucose <=> dTDP-4-oxo-6-deoxy-D-glucose + H2O (R06513, EC 4.2.1.46). Catalysed by dTDP-glucose 4,6-dehydratase: rmlB (BRAD3257_2829), rffG (BRAD3257_3122).
(3) dTDP-4-oxo-6-deoxy-D-glucose <=> dTDP-4-dehydro-beta-L-rhamnose (R06514, EC 5.1.3.13). Catalysed by dTDP-4-dehydrorhamnose 3,5-epimerase: rmlC (BRAD3257_2828), BRAD3257_2868.
(4) dTDP-4-dehydro-beta-L-rhamnose => dTDP-L-rhamnose. dTDP-L-rhamnose + NADP+ <=> dTDP-4-dehydro-beta-L-rhamnose + NADPH + H+ (R02777, EC 1.1.1.133). Catalysed by dTDP-4-dehydrorhamnose reductase: rmlD (BRAD3257_7328), BRAD3257_2830.

[GDP-D-Rha4N biosynthesis, Fru-6P => GDP-D-Rha4N (module M01006, complete in this genome)]
(1) D-Fructose 6-phosphate => D-Mannose 6-phosphate. D-Mannose 6-phosphate <=> D-Fructose 6-phosphate (R00772, EC 5.3.1.8). Catalysed by mannose-1-phosphate guanylyltransferase / mannose-6-phosphate isomerase: xanB (BRAD3257_3195).
(2) D-Mannose 6-phosphate <=> D-Mannose 1-phosphate (R01818, EC 5.4.2.8). Catalysed by phosphomannomutase / phosphoglucomutase: BRAD3257_8559.
(3) D-Mannose 1-phosphate <=> GDP-mannose. GTP + D-Mannose 1-phosphate <=> Diphosphate + GDP-mannose (R00885, EC 2.7.7.13). Catalysed by mannose-1-phosphate guanylyltransferase / mannose-6-phosphate isomerase: xanB.
(4) GDP-mannose => GDP-4-dehydro-6-deoxy-D-mannose. GDP-mannose <=> GDP-4-dehydro-6-deoxy-D-mannose + H2O (R00888, EC 4.2.1.47). Catalysed by GDPmannose 4,6-dehydratase: gmd (BRAD3257_6848), gmd (BRAD3257_7902), gmd (BRAD3257_3127).
(5) GDP-4-dehydro-6-deoxy-D-mannose => GDP-4-amino-4,6-dideoxy-alpha-D-mannose. GDP-4-amino-4,6-dideoxy-alpha-D-mannose + 2-Oxoglutarate <=> GDP-4-dehydro-6-deoxy-D-mannose + L-Glutamate (R10460, EC 2.6.1.102). Catalysed by perosamine synthetase: BRAD3257_2847.

[UDP-ManNAcA biosynthesis, UDP-GlcNAc => UDP-ManNAcA (module M01014, complete in this genome)]
(1) UDP-N-acetyl-alpha-D-glucosamine <=> UDP-N-acetyl-D-mannosamine (R00420, EC 5.1.3.14). Catalysed by UDP-N-acetylglucosamine 2-epimerase (non-hydrolysing): rffE (BRAD3257_2839).
(2) UDP-N-acetyl-D-mannosamine => UDP-N-acetyl-D-mannosaminouronate. UDP-N-acetyl-D-mannosamine + 2 NAD+ + H2O <=> UDP-N-acetyl-D-mannosaminouronate + 2 NADH + 2 H+ (R03317, EC 1.1.1.336). Catalysed by UDP-N-acetyl-D-mannosaminuronic acid dehydrogenase: rffD (BRAD3257_2840).

[Further reactions]
- UDP-glucose => UDP-glucuronate. UDP-glucose + H2O + 2 NAD+ <=> UDP-glucuronate + 2 NADH + 2 H+ (R00286, EC 1.1.1.22). Catalysed by UDPglucose 6-dehydrogenase: rkpK (BRAD3257_8562), BRAD3257_2877.
- D-Glucose 1-phosphate <=> CDP-glucose. CTP + D-Glucose 1-phosphate <=> Diphosphate + CDP-glucose (R00956, EC 2.7.7.33). Catalysed by glucose-1-phosphate cytidylyltransferase: rfbF (BRAD3257_2867).
- CDP-3,6-dideoxy-D-glucose <=> CDP-3,6-dideoxy-D-mannose (R04266, EC 5.1.3.10). Catalysed by CDP-paratose 2-epimerase: rfbE (BRAD3257_5348).
- GDP-4-dehydro-6-deoxy-D-mannose => GDP-L-fucose. GDP-L-fucose + NADP+ <=> GDP-4-dehydro-6-deoxy-D-mannose + NADPH + H+ (R05692, EC 1.1.1.271). Catalysed by GDP-L-fucose synthase: fcl (BRAD3257_6850), fcl (BRAD3257_7903), fcl (BRAD3257_3125), fcl (BRAD3257_3128).
- D-Glucose 1-phosphate <=> UDP-glucose. UTP + D-Glucose 1-phosphate <=> Diphosphate + UDP-glucose (R00289, EC 2.7.7.9). Catalysed by UTP--glucose-1-phosphate uridylyltransferase: exoN (BRAD3257_8135).
- N-Acetyl-alpha-D-glucosamine 1-phosphate => UDP-N-acetyl-alpha-D-glucosamine. UTP + N-Acetyl-alpha-D-glucosamine 1-phosphate <=> Diphosphate + UDP-N-acetyl-alpha-D-glucosamine (R00416, EC 2.7.7.23). Catalysed by bifunctional UDP-N-acetylglucosamine pyrophosphorylase / glucosamine-1-phosphate N-acetyltransferase: glmU (BRAD3257_4415).

[Other genes on the map]
- BRAD3257_0249: conserved protein of unknown function [K01784; EC 5.1.3.2]
- BRAD3257_2846: NAD-dependent epimerase/dehydratase [K01784; EC 5.1.3.2]
- exoB (BRAD3257_3184): UDP-glucose 4-epimerase [K01784; EC 5.1.3.2]
- BRAD3257_5407: putative short-chain dehydrogenase [K01784; EC 5.1.3.2]
- BRAD3257_3194: Uncharacterized 37.6 kDa protein in cld 5'region [K08679; EC 5.1.3.6]

[Modules complete in this genome]
- dTDP-L-Rha biosynthesis, Glc-1P => dTDP-L-Rha (M00793)
- GDP-L-Fuc biosynthesis, GDP-Man => GDP-L-Fuc (M01016)
- GDP-D-Rha4N biosynthesis, Fru-6P => GDP-D-Rha4N (M01006)
- UDP-ManNAcA biosynthesis, UDP-GlcNAc => UDP-ManNAcA (M01014)
